Glycolysis in Cutibacterium avidum ATCC 25577

Class: Carbohydrate degradation. Proteins placed by automatic annotation (unreviewed entries).

Sub-pathway: D-glyceraldehyde 3-phosphate and glycerone phosphate from D-glucose
Step 2 of 4: glucose-6-phosphate isomerase (EC 5.3.1.9). Genes: pgi (HMPREF9153_0758, G4CW51)
  alpha-D-glucose 6-phosphate = beta-D-fructose 6-phosphate [RHEA:11816]
Step 3 of 4: diphosphate--fructose-6-phosphate 1-phosphotransferase (EC 2.7.1.90). Genes: pfp (HMPREF9153_1864, G4CZJ2)
  beta-D-fructose 6-phosphate + diphosphate = beta-D-fructose 1,6-bisphosphate + phosphate + H(+) [RHEA:13613]
Step 3 of 4: 6-phosphofructokinase (EC 2.7.1.11). Genes: HMPREF9153_0964 (G4CWQ7), pfkA (HMPREF9153_1126, G4CX69)
  beta-D-fructose 6-phosphate + ATP = beta-D-fructose 1,6-bisphosphate + ADP + H(+) [RHEA:16109]
Step 4 of 4: fructose-bisphosphate aldolase (EC 4.1.2.13). Genes: fbaA (HMPREF9153_0630, G4CVS3)
  beta-D-fructose 1,6-bisphosphate = D-glyceraldehyde 3-phosphate + dihydroxyacetone phosphate [RHEA:14729]

Sub-pathway: D-glyceraldehyde 3-phosphate from glycerone phosphate
Step 1 of 1: triose-phosphate isomerase (EC 5.3.1.1). Genes: tpiA (HMPREF9153_2107, G4D085)
  D-glyceraldehyde 3-phosphate = dihydroxyacetone phosphate [RHEA:18585]

Sub-pathway: pyruvate from D-glyceraldehyde 3-phosphate
Step 2 of 5: phosphoglycerate kinase (EC 2.7.2.3). Genes: pgk (HMPREF9153_2108, G4D086)
  (2R)-3-phosphoglycerate + ATP = (2R)-3-phospho-glyceroyl phosphate + ADP [RHEA:14801]
Step 3 of 5: phosphoglycerate mutase (2,3-diphosphoglycerate-dependent) (EC 5.4.2.11); phosphoglycerate mutase (2,3-diphosphoglycerate-independent) (EC 5.4.2.12). Genes: gpm (HMPREF9153_1422, G4CY15)
  (2R)-2-phosphoglycerate = (2R)-3-phosphoglycerate [RHEA:15901]
Step 4 of 5: phosphopyruvate hydratase (EC 4.2.1.11). Genes: eno (HMPREF9153_1557, G4CYF0)
  (2R)-2-phosphoglycerate = phosphoenolpyruvate + H2O [RHEA:10164]
Step 5 of 5: pyruvate kinase (EC 2.7.1.40). Genes: pyk (HMPREF9153_2143, G4D0C1)
  pyruvate + ATP = phosphoenolpyruvate + ADP + H(+) [RHEA:18157]

Not placed at a step:
Other members. Genes: fbaB (HMPREF9153_0643, G4CVT6), eno2 (HMPREF9153_1559, G4CYF2)
